MapMan bin: Protein translocation > endoplasmic reticulum > co-translational insertion system > SRP (signal recognition particle) complex > SRP68 component
Species: Galdieria sulphuraria
Database: MapMan bin assignment (Mercator4 X4, Ensembl Plants 39)
Identifier: 23.3.1.1.6
Parent bin: Protein translocation > endoplasmic reticulum > co-translational insertion system > SRP (signal recognition particle) complex

Genes assigned to this bin (1):
- Gasu_41240 (signal recognition particle subunit SRP68)
